# Aminoacyl-tRNA biosynthesis - Mycolicibacterium grossiae
KEGG pathway mgro00970
Organism: Mycolicibacterium grossiae (Prokaryotes > Bacteria > Actinomycetota > Mycolicibacterium)
Derived from the reference map by orthology, which does not show that the pathway is active here.
Only part of this genome's gene assignments is listed here.
Class: Genetic Information Processing > Translation

Reactions:
  L-Tyrosine => L-Tyrosyl-tRNA(Tyr). ATP + L-Tyrosine + tRNA(Tyr) <=> AMP + Diphosphate + L-Tyrosyl-tRNA(Tyr) (R02918, EC 6.1.1.1). Catalysed by tyrosyl-tRNA synthetase: FZ046_19390.
  L-Alanine => L-Alanyl-tRNA. ATP + L-Alanine + tRNA(Ala) <=> AMP + Diphosphate + L-Alanyl-tRNA (R03038, EC 6.1.1.7). Catalysed by alanyl-tRNA synthetase: alaS (FZ046_18010).
  L-Arginine => L-Arginyl-tRNA(Arg). ATP + L-Arginine + tRNA(Arg) <=> AMP + Diphosphate + L-Arginyl-tRNA(Arg) (R03646, EC 6.1.1.19). Catalysed by arginyl-tRNA synthetase: FZ046_25240.
  L-Asparaginyl-tRNA(Asn) => L-Aspartyl-tRNA(Asn). L-Asparaginyl-tRNA(Asn) + L-Glutamate + Orthophosphate + ADP <=> L-Aspartyl-tRNA(Asn) + L-Glutamine + ATP + H2O (R04212, EC 6.3.5.6). Catalysed by aspartyl-tRNA(Asn)/glutamyl-tRNA(Gln) amidotransferase subunit A: gatA (FZ046_15640); aspartyl-tRNA(Asn)/glutamyl-tRNA(Gln) amidotransferase subunit B: gatB (FZ046_15650); aspartyl-tRNA(Asn)/glutamyl-tRNA(Gln) amidotransferase subunit C: gatC (FZ046_15635).
  L-Cysteine => L-Cysteinyl-tRNA(Cys). ATP + L-Cysteine + tRNA(Cys) <=> AMP + Diphosphate + L-Cysteinyl-tRNA(Cys) (R03650, EC 6.1.1.16). Catalysed by cysteinyl-tRNA synthetase: FZ046_03040.
  Glutaminyl-tRNA => L-Glutamyl-tRNA(Gln). Glutaminyl-tRNA + L-Glutamate + Orthophosphate + ADP <=> L-Glutamyl-tRNA(Gln) + L-Glutamine + ATP + H2O (R03905, EC 6.3.5.7). Catalysed by aspartyl-tRNA(Asn)/glutamyl-tRNA(Gln) amidotransferase subunit A: gatA; aspartyl-tRNA(Asn)/glutamyl-tRNA(Gln) amidotransferase subunit B: gatB; aspartyl-tRNA(Asn)/glutamyl-tRNA(Gln) amidotransferase subunit C: gatC.
  Glycine => Glycyl-tRNA(Gly). ATP + Glycine + tRNA(Gly) <=> AMP + Diphosphate + Glycyl-tRNA(Gly) (R03654, EC 6.1.1.14). Catalysed by glycyl-tRNA synthetase: FZ046_22995.
  L-Histidine => L-Histidyl-tRNA(His). ATP + L-Histidine + tRNA(His) <=> AMP + Diphosphate + L-Histidyl-tRNA(His) (R03655, EC 6.1.1.21). Catalysed by histidyl-tRNA synthetase: FZ046_17830.
  L-Isoleucine => L-Isoleucyl-tRNA(Ile). ATP + L-Isoleucine + tRNA(Ile) <=> AMP + Diphosphate + L-Isoleucyl-tRNA(Ile) (R03656, EC 6.1.1.5). Catalysed by isoleucyl-tRNA synthetase: FZ046_18645.
  L-Leucine => L-Leucyl-tRNA. ATP + L-Leucine + tRNA(Leu) <=> AMP + Diphosphate + L-Leucyl-tRNA (R03657, EC 6.1.1.4). Catalysed by leucyl-tRNA synthetase: FZ046_06590.
  L-Lysine => L-Lysyl-tRNA. ATP + L-Lysine + tRNA(Lys) <=> AMP + Diphosphate + L-Lysyl-tRNA (R03658, EC 6.1.1.6). Catalysed by lysyl-tRNA synthetase, class II: lysS (FZ046_03140), lysX (FZ046_19245).
  L-Methionine => L-Methionyl-tRNA. ATP + L-Methionine + tRNA(Met) <=> AMP + Diphosphate + L-Methionyl-tRNA (R03659, EC 6.1.1.10). Catalysed by methionyl-tRNA synthetase: FZ046_00185.
  L-Methionyl-tRNA + 10-Formyltetrahydrofolate <=> Tetrahydrofolate + N-Formylmethionyl-tRNA (R03940, EC 2.1.2.9). Catalysed by methionyl-tRNA formyltransferase: FZ046_18200.
  L-Phenylalanine => L-Phenylalanyl-tRNA(Phe). ATP + L-Phenylalanine + tRNA(Phe) <=> AMP + Diphosphate + L-Phenylalanyl-tRNA(Phe) (R03660, EC 6.1.1.20). Catalysed by phenylalanyl-tRNA synthetase alpha chain: pheS (FZ046_19300); phenylalanyl-tRNA synthetase beta chain: FZ046_19305.
  L-Proline => L-Prolyl-tRNA(Pro). ATP + L-Proline + tRNA(Pro) <=> AMP + Diphosphate + L-Prolyl-tRNA(Pro) (R03661, EC 6.1.1.15). Catalysed by prolyl-tRNA synthetase: FZ046_16560.
  L-Serine => L-Seryl-tRNA(Ser). ATP + L-Serine + tRNA(Ser) <=> AMP + Diphosphate + L-Seryl-tRNA(Ser) (R03662, EC 6.1.1.11). Catalysed by seryl-tRNA synthetase: serS (FZ046_04655).
  L-Threonine => L-Threonyl-tRNA(Thr). ATP + L-Threonine + tRNA(Thr) <=> AMP + Diphosphate + L-Threonyl-tRNA(Thr) (R03663, EC 6.1.1.3). Catalysed by threonyl-tRNA synthetase: FZ046_17655.
  L-Tryptophan => L-Tryptophanyl-tRNA(Trp). ATP + L-Tryptophan + tRNA(Trp) <=> AMP + Diphosphate + L-Tryptophanyl-tRNA(Trp) (R03664, EC 6.1.1.2). Catalysed by tryptophanyl-tRNA synthetase: trpS (FZ046_12165).
  L-Valine => L-Valyl-tRNA(Val). ATP + L-Valine + tRNA(Val) <=> AMP + Diphosphate + L-Valyl-tRNA(Val) (R03665, EC 6.1.1.9). Catalysed by valyl-tRNA synthetase: FZ046_23465.
  L-Aspartate => L-Aspartyl-tRNA(Asp). tRNA(Asp) + L-Aspartate + ATP <=> L-Aspartyl-tRNA(Asp) + Diphosphate + AMP (R05577, EC 6.1.1.12). Catalysed by aspartyl-tRNA synthetase: aspS (FZ046_17900).
  L-Glutamate => L-Glutamyl-tRNA(Glu). tRNA(Glu) + L-Glutamate + ATP <=> L-Glutamyl-tRNA(Glu) + Diphosphate + AMP (R05578, EC 6.1.1.17). Catalysed by glutamyl-tRNA synthetase: FZ046_04100, FZ046_15765.
  L-Serine => L-Seryl-tRNA(Sec). ATP + L-Serine + tRNA(Sec) <=> AMP + Diphosphate + L-Seryl-tRNA(Sec) (R08218, EC 6.1.1.11). Catalysed by seryl-tRNA synthetase: serS.
  L-Seryl-tRNA(Sec) => L-Selenocysteinyl-tRNA(Sec). L-Seryl-tRNA(Sec) + Selenophosphoric acid <=> L-Selenocysteinyl-tRNA(Sec) + Orthophosphate (R08219, EC 2.9.1.1). Catalysed by L-seryl-tRNA(Ser) seleniumtransferase: FZ046_10450.

Other genes on the map:
  FZ046_01880: tRNA-Asp [K14221]
  FZ046_01885: tRNA-Glu [K14224]
  FZ046_11000: tRNA-Trp [K14235]
